starch biosynthesis

Organism: Lactuca sativa
Source: LettuceCyc enzyme list, placed on PMN pathways by enzyme name (computationally predicted pathway/genome database)

Reaction steps:
1. β-D-fructofuranose 6-phosphate <=> α-D-glucose 6-phosphate (EC 5.3.1.9; PGLUCISOM-RXN)
   enzyme: glucose-6-phosphate isomerase, encoded by LSAT_1_V5_GN_4_93160, LSAT_1_V5_GN_9_74041, LSAT_1_V5_GN_4_119160, LSAT_1_V5_GN_2_125261
2. D-glucopyranose 6-phosphate <=> α-D-glucopyranose 1-phosphate (EC 5.4.2.2; PHOSPHOGLUCMUT-RXN)
   enzyme: phosphoglucomutase, encoded by LSAT_1_V5_GN_7_52361, LSAT_1_V5_GN_4_13360, LSAT_1_V5_GN_3_55461, LSAT_1_V5_GN_9_52960, LSAT_1_V5_GN_2_112341
3. H+ + α-D-glucopyranose 1-phosphate + ATP => ADP-α-D-glucose + diphosphate (EC 2.7.7.27; GLUC1PADENYLTRANS-RXN)
   enzyme: glucose-1-phosphate adenylyltransferase, encoded by LSAT_1_V5_GN_4_65361, LSAT_1_V5_GN_5_27340, LSAT_1_V5_GN_7_98980, LSAT_1_V5_GN_7_65521, LSAT_1_V5_GN_6_12761, LSAT_1_V5_GN_1_65520, LSAT_1_V5_GN_3_70221, LSAT_1_V5_GN_3_52920, LSAT_1_V5_GN_9_108380
4. ADP-α-D-glucose + a (1→4)-α-D-glucan => ADP + a (1→4)-α-D-glucan (EC 2.4.1.21; GLYCOGENSYN-RXN)
   enzyme: glycogen synthase, encoded by LSAT_1_V5_GN_2_88360, LSAT_1_V5_GN_5_81081, LSAT_1_V5_GN_7_34440, LSAT_1_V5_GN_1_128760, LSAT_1_V5_GN_9_31900, LSAT_1_V5_GN_9_49580
5. a (1→4)-α-D-glucan => a (1,6)-α-D-glucosyl-(1,4)-α-glucan (EC 2.4.1.18; RXN-14371)
   enzyme: 1,4-alpha-glucan branching enzyme, encoded by LSAT_1_V5_GN_2_24180, LSAT_1_V5_GN_1_85381, LSAT_1_V5_GN_8_26220, LSAT_1_V5_GN_8_73521, LSAT_1_V5_GN_9_92360
6. n (1,6)-α-D-glucosyl-(1,4)-α-glucan + n H2O => n maltooligosaccharide + n (1,6)-α-D-glucosyl-(1,4)-α-glucan (EC 3.2.1.68; RXN-14380)
   enzyme: Isoamylase, encoded by LSAT_1_V5_GN_5_175780, LSAT_1_V5_GN_5_57621, LSAT_1_V5_GN_0_15700, LSAT_1_V5_GN_9_73901, LSAT_1_V5_GN_1_88641, LSAT_1_V5_GN_8_70320, LSAT_1_V5_GN_9_4440, LSAT_1_V5_GN_4_144040
7. n (1,6)-α-D-glucosyl-(1,4)-α-glucan => n amylopectin (RXN-14374; location: chloroplast stroma)
   no enzyme is linked to this step in the database
8. ADP-α-D-glucose + n (1→4)-α-D-glucan => ADP + n α-amylose (EC 2.4.1.242; RXN-14378)
   no enzyme is linked to this step in the database
   follows step 4
9. n α-amylose => n amylopectin (EC 2.4.1.18; RXN-14372)
   no enzyme is linked to this step in the database
10. n amylopectin + α-amylose => n starch (RXN-14373)
   no enzyme is linked to this step in the database
   follows step 8, 7

Genes (37): LSAT_1_V5_GN_4_93160, LSAT_1_V5_GN_9_74041, LSAT_1_V5_GN_4_119160, LSAT_1_V5_GN_2_125261, LSAT_1_V5_GN_7_52361, LSAT_1_V5_GN_4_13360, LSAT_1_V5_GN_3_55461, LSAT_1_V5_GN_9_52960, LSAT_1_V5_GN_2_112341, LSAT_1_V5_GN_4_65361, LSAT_1_V5_GN_5_27340, LSAT_1_V5_GN_7_98980, LSAT_1_V5_GN_7_65521, LSAT_1_V5_GN_6_12761, LSAT_1_V5_GN_1_65520, LSAT_1_V5_GN_3_70221, LSAT_1_V5_GN_3_52920, LSAT_1_V5_GN_9_108380, LSAT_1_V5_GN_2_88360, LSAT_1_V5_GN_5_81081, LSAT_1_V5_GN_7_34440, LSAT_1_V5_GN_1_128760, LSAT_1_V5_GN_9_31900, LSAT_1_V5_GN_9_49580, LSAT_1_V5_GN_2_24180, LSAT_1_V5_GN_1_85381, LSAT_1_V5_GN_8_26220, LSAT_1_V5_GN_8_73521, LSAT_1_V5_GN_9_92360, LSAT_1_V5_GN_5_175780, LSAT_1_V5_GN_5_57621, LSAT_1_V5_GN_0_15700, LSAT_1_V5_GN_9_73901, LSAT_1_V5_GN_1_88641, LSAT_1_V5_GN_8_70320, LSAT_1_V5_GN_9_4440, LSAT_1_V5_GN_4_144040

Identifier: PWY-622
Pathway class: Glycogen and Starch Biosynthesis
Part of: superpathway of sucrose and starch metabolism I (non-photosynthetic tissue)
Linked pathways: 3-phospho-D-glycerate -> Calvin-Benson-Bassham cycle; β-D-fructofuranose 6-phosphate -> Calvin-Benson-Bassham cycle; starch -> starch degradation II
Expected taxonomic range: Rhodophyta; Cyanobacteriota; Viridiplantae
Evidence in the reference record: experimental
References: PMID 10929100, 18400487, 23393426, 18815382, 11208806, 21185717, 12239416

Summary (from the reference record of this pathway):
General Background Glycogen and starch, megadalton-sized glucose polymers, are the major reservoir of readily available energy and carbon compounds in most living organisms, ranging from archaea, eubacteria and yeasts, up to higher eukaryotes including plants and animals. Only parasites seem to lack enzymes for the metabolism of these compounds [PMID 12175798]. The linkages between the glucose units in glycogen are comprised of approximately 90% α-1,4 linkages, with the remainder being α-1,6 branch glucosyl linkages. The average chain length is about 12 to 14 glucose units. T he structure of starch in higher plants differs from that of glycogen in animals and bacteria in that amylopectin, a major component of starch, has a highly organized structure designated as tandem-cluster structure, in which the structural unit clusters are tandem-linked to form amylopectin molecules. The tandem-cluster structure of amylopectin is considered to be synthesized by concerted reactions catalyzed by three classes of enzymes, i.e. starch synthase, starch branching enzyme and starch debranching enzyme, each of which is composed of multiple isozymes having different contribution to the cluster structure. In contrast, it is generally accepted that glycogen can be synthesized by a single form of glycogen synthase and glycogen branching enzyme in animals and bacteria. Glycogen and starch synthases are classified in two large and distinct famillies: the mammalian and yeast enzymes utilize UDP-α-D-glucose as the glucosyl group donor (see glycogen biosynthesis), while bacterial and plant enzymes prefer ADP-α-D-glucose (see glycogen biosynthesis I (from ADP-D-Glucose) and starch biosynthesis). It has been reported that cyanobacteria synthesize glycogen while red algae produce floridean-starch with structure that is intermediate between starch and glycogen, and that green algae accumulate amylopectin-like polysaccharides. However, some cyanobacteria have distinct α-polyglucans (which were designated as semi-amylopectin), making them a transition point between glycogen and starch biosynthesis [PMID 15695453]. About This Pathway Starch is an α-glucan. Its counter part in animals is glycogen. There are two types of starch: amylose and amylopectin. Amylose contains up to several thousand α-glucosyl units linked almost exclusively in α(1->4) linkage with very few branches of α(1->6) linkage. Amylose accounts for 30% of starch. Amylopectin, on the other hand is a much more branched molecule and contains up to several million glucosyl residues. Amylopectin accounts for 70% of starch. Starch is synthesized in plastids, including chloroplasts in photosynthetic tissues and amyloplasts in non-photosynthetic tissues such as seeds, roots, and tubers. Starch synthesized in chloroplasts of photosynthetic tissues is degraded to hexoses during the dark period. The derived hexoses are exported to the cytosol and used in sucrose synthesis. But the majority of hexoses derived from starch degradation are converted to triose phosphate which is then transported to the cytosol for sucrose synthesis. Sucrose can be readily transported to non-photosynthetic tissues to support plant growth or for starch synthesis in amyloplasts. The starch biosynthesis pathway depicted here includes both chloroplast and amyloplast pathways. The starting point for chloroplast pathway is fructose-6-phosphate, a product of photosynthetic carbon fixation. The starting point for amyloplast pathway is glucose-1-phosphate, a product of sucrose degradation. Studies from potato, pea, and maize indicate that glucose-6-phosphate, in addition to glucose-1-phosphate, can be imported into the amyloplast and can serve as the starting point for starch biosynthesis [PMID 10929100].
